XMP biosynthesis via de novo pathway in Anaerococcus vaginalis ATCC 51170

Class: Purine metabolism. Proteins placed by automatic annotation (unreviewed entries).

Sub-pathway: XMP from IMP
Step 1 of 1: IMP dehydrogenase (EC 1.1.1.205). Genes: guaB (HMPREF0078_0209, C7HSG0)
  IMP + NAD(+) + H2O = XMP + NADH + H(+) [RHEA:11708]
